Regulon: PGSC0003DMG400019129 targets
Species: Solanum tuberosum
Database: PlantRegMap
Method: promoter motif matches that lie in conserved elements or pass the FunTFBS conservation filter

Targets with a functional binding site (FunTFBS) (13):
PGSC0003DMG400000206, PGSC0003DMG400005688, PGSC0003DMG400007217, PGSC0003DMG400014542, PGSC0003DMG400017390, PGSC0003DMG400018506, PGSC0003DMG400018612, PGSC0003DMG400023666, PGSC0003DMG400027777, PGSC0003DMG400028668, PGSC0003DMG400031063, PGSC0003DMG400041767, STUGE51

Targets with a motif in a conserved element (58):
PGSC0003DMG400000596 PGSC0003DMG400000706 PGSC0003DMG400000879 PGSC0003DMG400001237 PGSC0003DMG400001380 PGSC0003DMG400003138 PGSC0003DMG400004263 PGSC0003DMG400004630 PGSC0003DMG400004653 PGSC0003DMG400005597 PGSC0003DMG400005805 PGSC0003DMG400006208 PGSC0003DMG400006370 PGSC0003DMG400007000 PGSC0003DMG400007319 PGSC0003DMG400008148 PGSC0003DMG400008643 PGSC0003DMG400009698 PGSC0003DMG400009906 PGSC0003DMG400009943 PGSC0003DMG400009947 PGSC0003DMG400011069 PGSC0003DMG400011685 PGSC0003DMG400011752 PGSC0003DMG400012110
PGSC0003DMG400012822 PGSC0003DMG400014429 PGSC0003DMG400014452 PGSC0003DMG400014637 PGSC0003DMG400015360 PGSC0003DMG400015692 PGSC0003DMG400015816 PGSC0003DMG400016339 PGSC0003DMG400016442 PGSC0003DMG400018476 PGSC0003DMG400018731 PGSC0003DMG400018857 PGSC0003DMG400019331 PGSC0003DMG400020319 PGSC0003DMG400020322 PGSC0003DMG400022731 PGSC0003DMG400023945 PGSC0003DMG400024558 PGSC0003DMG400024887 PGSC0003DMG400025927 PGSC0003DMG400026383 PGSC0003DMG400027587 PGSC0003DMG400028282 PGSC0003DMG400028311 PGSC0003DMG400028362
PGSC0003DMG400028467 PGSC0003DMG400029512 PGSC0003DMG400035592 PGSC0003DMG400037031 PGSC0003DMG400042356 PGSC0003DMG400043705 PGSC0003DMG400046059 PGSC0003DMG402005387
